Aminobenzoate degradation - Leeuwenhoekiella palythoae
KEGG pathway lpal00627
Organism: Leeuwenhoekiella palythoae (Prokaryotes > Bacteria > Bacteroidota > Leeuwenhoekiella)
Genes are placed on KEGG's reference pathway by orthology. The organism may not use every step.
Only part of this genome's gene assignments is listed here.
Class: Metabolism > Xenobiotics biodegradation and metabolism

## Reactions
- Benzamide => Benzoate. Benzamide + H2O <=> Benzoate + Ammonia (R05590, EC 3.5.1.4). Catalysed by amidase: LDL79_13820.
